# Furfural degradation - Bordetella genomosp. 8
KEGG pathway bgv00365
Organism: Bordetella genomosp. 8 (Prokaryotes > Bacteria > Betaproteobacteria > Bordetella)
The steps and any description are KEGG's general ones. This genome's genes are matched to them by orthology.
Class: Metabolism > Xenobiotics biodegradation and metabolism

Reactions:
2-Furoate => 2-Furoyl-CoA. ATP + 2-Furoate + CoA <=> AMP + Diphosphate + 2-Furoyl-CoA (R02986, EC 6.2.1.31). Catalysed by 2-furoate---CoA ligase: CAL12_03320, CAL12_15820.
2-Furoyl-CoA => S-(5-Hydroxy-2-furoyl)-CoA. 2-Furoyl-CoA + Acceptor + H2O <=> S-(5-Hydroxy-2-furoyl)-CoA + Reduced acceptor (R02987, EC 1.3.99.8). Catalysed by 2-furoyl-CoA dehydrogenase large subunit: CAL12_03305, CAL12_15835; 2-furoyl-CoA dehydrogenase FAD binding subunit: CAL12_03310, CAL12_15830; 2-furoyl-CoA dehydrogenase 2Fe-2S iron sulfur subunit: CAL12_03280, CAL12_03315, CAL12_15640, CAL12_15825.
2-Oxoglutaryl-CoA => 2-Oxoglutarate. 2-Oxoglutaryl-CoA + H2O <=> 2-Oxoglutarate + CoA (R10210). Catalysed by 2-oxoglutaroyl-CoA hydrolase: CAL12_03325, CAL12_15805.
2,5-Furandicarboxylate => 2-Furoate. 2,5-Furandicarboxylate <=> 2-Furoate + CO2 (R10213). Catalysed by 2,5-furandicarboxylate decarboxylase 1: CAL12_15815; 2,5-furandicarboxylate decarboxylase 2: CAL12_15810.
